Pathway: D-Amino acid metabolism - Wenyingzhuangia fucanilytica
KEGG pathway wfu00470
Organism: Wenyingzhuangia fucanilytica (Prokaryotes > Bacteria > Bacteroidota > Wenyingzhuangia)
Genes are placed on KEGG's reference pathway by orthology. The organism may not use every step.
Class: Metabolism > Metabolism of other amino acids

Reactions:
* L-Alanine <=> D-Alanine (R00401, EC 5.1.1.1). Catalysed by alanine racemase: AXE80_00195.
* D-Alanine => D-Alanyl-D-alanine. ATP + 2 D-Alanine <=> ADP + Orthophosphate + D-Alanyl-D-alanine (R01150, EC 6.3.2.4). Catalysed by D-alanine-D-alanine ligase: AXE80_09175.
* D-Glutamate => UDP-N-acetylmuramoyl-L-alanyl-D-glutamate. ATP + UDP-N-acetylmuramoyl-L-alanine + D-Glutamate <=> ADP + Orthophosphate + UDP-N-acetylmuramoyl-L-alanyl-D-glutamate (R02783, EC 6.3.2.9). Catalysed by UDP-N-acetylmuramoylalanine--D-glutamate ligase: AXE80_00350.
* L-Glutamate <=> D-Glutamate (R00260, EC 5.1.1.3). Catalysed by glutamate racemase: AXE80_13000.
* LL-2,6-Diaminoheptanedioate <=> meso-2,6-Diaminoheptanedioate (R02735, EC 5.1.1.7). Catalysed by diaminopimelate epimerase: AXE80_07530.
* meso-2,6-Diaminoheptanedioate => L-Lysine. meso-2,6-Diaminoheptanedioate <=> L-Lysine + CO2 (R00451, EC 4.1.1.20). Catalysed by diaminopimelate decarboxylase: AXE80_05045.
